IMP biosynthesis via salvage pathway in Mucilaginibacter achroorhodeus

Class: Purine metabolism. Proteins placed by automatic annotation (unreviewed entries).

Sub-pathway: IMP from hypoxanthine
Step 1 of 1: hypoxanthine phosphoribosyltransferase (EC 2.4.2.8). Genes: hpt (FPZ42_05665, A0A563UBE2)
  GMP + diphosphate = guanine + 5-phospho-alpha-D-ribose 1-diphosphate [RHEA:25424]
  IMP + diphosphate = hypoxanthine + 5-phospho-alpha-D-ribose 1-diphosphate [RHEA:17973]
